Carbohydrate-active enzymes of one genome, by CAZy family (locus or protein name [GenBank protein]).
Glycoside Hydrolases (GH) in 46 proteins; GlycosylTransferases (GT) in 68 proteins; Carbohydrate Esterases (CE) in 4 proteins; Carbohydrate-Binding Modules (CBM) in 10 proteins

GH2
  Bmul_4395 [ABX18075.1]
GH3
  Bmul_2165 [ABX15850.1]
  Bmul_4410 [ABX18090.1]
GH8
  Bmul_1925 [ABX15612.1]
GH13
  Bmul_5485 [ABX19155.1]
  Bmul_5490 [ABX19160.1]
GH15
  Bmul_0954 [ABX14645.1]
  Bmul_5504 [ABX19174.1]
GH16
  BMULJ_00632 [BAG42596.1]
GH23
  Bmul_2444 [ABX16129.1]
  Bmul_3029 [ABX16713.1]
  Bmul_3509 [ABX17193.1]
  Bmul_6234 [ABX19887.1]
  BMULJ_06188 [BAG47979.1]
GH23+CBM50+CBM50
  Bmul_2032 [ABX15717.1]
GH24
  Bmul_1797 [ABX15485.1]
  Bmul_2309 [ABX15994.1]
  Bmul_3886 [ABX17569.1]
GH28
  Bmul_3221 [ABX16905.1]
  Bmul_5982 [ABX19640.1]
GH37
  Bmul_3734 [ABX17418.1]
GH42
  Bmul_3197 [ABX16881.1]
GH73
  Bmul_3012 [ABX16696.1]
GH77
  Bmul_5486 [ABX19156.1]
GH87
  Bmul_3715 [ABX17399.1]
  Bmul_4400 [ABX18080.1]
GH102
  Bmul_2856 [ABX16540.1]
GH103
  Bmul_2248 [ABX15933.1]
GH171
  Bmul_5870 [ABX19530.1]
GH176
  BMULJ_04831 [BAG46678.1]
GHnc
  Bmul_0064 [ABX13759.1]
  Bmul_1938 [ABX15625.1]
  Bmul_3753 [ABX17437.1]
  Bmul_5548 [ABX19218.1]
  Bmul_5550 [ABX19220.1]
  Bmul_0195 [ABX13890.1]
  BMULJ_03069 (RlpA) [BAG44944.1]
  Bmul_1380 [ABX15068.1]
  BMULJ_01863 [BAG43783.1]
GHnc+GH13
  Bmul_5491 [ABX19161.1]
GT1
  Bmul_5006 [ABX18677.1]
GT2
  Bmul_0966 [ABX14657.1]
  Bmul_0968 [ABX14659.1]
  Bmul_1413 [ABX15101.1]
  Bmul_1921 [ABX15608.1]
  Bmul_2499 [ABX16183.1]
  Bmul_2507 (possible fragment) [ABX16191.1]
  Bmul_2603 [ABX16287.1]
  Bmul_3255 [ABX16939.1]
  poly-β-1,6-N-acetylglucoamine synthase (PgaC;Bmul_4484;BMULJ_04026) [ABX18163.1]
  Bmul_4914 [ABX18585.1]
  Bmul_5443 [ABX19113.1]
  Bmul_5448 [ABX19118.1]
  BMULJ_00729 [BAG42690.1]
GT2+GH26
  Bmul_3766 [ABX17450.1]
GT4
  Bmul_0159 [ABX13854.1]
  Bmul_1007 [ABX14698.1]
  Bmul_1388 [ABX15076.1]
  Bmul_2145 [ABX15830.1]
  Bmul_2500 [ABX16184.1]
  Bmul_2509 [ABX16193.1]
  Bmul_4401 [ABX18081.1]
  Bmul_4402 [ABX18082.1]
  Bmul_4404 [ABX18084.1]
  Bmul_4910 [ABX18581.1]
  Bmul_4911 [ABX18582.1]
  Bmul_5445 [ABX19115.1]
  Bmul_5452 [ABX19122.1]
GT4+GT4
  Bmul_4608 [ABX18286.1]
GT9
  Bmul_0665 [ABX14360.1]
  Bmul_0965 [ABX14656.1]
  Bmul_2410 [ABX16095.1]
  Bmul_2496 [ABX16180.1]
  Bmul_5441 [ABX19111.1]
  Bmul_5444 [ABX19114.1]
  Bmul_5532 [ABX19202.1]
  Bmul_5534 [ABX19204.1]
GT17
  Bmul_0967 [ABX14658.1]
GT19
  Bmul_1270 [ABX14958.1]
GT20
  Bmul_0897 (OtsA) [ABX14591.1]
  Bmul_2147 [ABX15832.1]
  Bmul_4183 [ABX17864.1]
GT21
  Bmul_2134 [ABX15819.1]
GT28
  Bmul_2836 [ABX16520.1]
GT30
  Bmul_2494 [ABX16178.1]
GT51
  Bmul_0290 [ABX13985.1]
  Bmul_1321 [ABX15009.1]
  Bmul_2771 [ABX16455.1]
  Bmul_3332 [ABX17016.1]
  Bmul_3455 [ABX17139.1]
  Bmul_4091 [ABX17772.1]
  Bmul_4259 [ABX17940.1]
GT83
  Bmul_1416 [ABX15104.1]
GT104
  BMULJ_01079 [BAG43023.1]
GT107+GT107
  BMULJ_00622 [BAG42586.1]
  Bmul_2616 [ABX16300.1]
GT119
  BMULJ_00401 (FtsW) [BAG42369.1]
  Bmul_3111 [ABX16795.1]
  BMULJ_00120 (RodA) [BAG42098.1]
GT121
  Bmul_0969 [ABX14660.1]
  BMULJ_02295 [BAG44190.1]
GTnc
  Bmul_0135 [ABX13830.1]
  Bmul_0636 [ABX14331.1]
  Bmul_2606 [ABX16290.1]
  Bmul_4913 [ABX18584.1]
  Bmul_5533 [ABX19203.1]
GTnc+GT2
  Bmul_2613 (probable fragment) [ABX16297.1]
CE4
  Bmul_1307 [ABX14995.1]
CE4+GH153
  BMULJ_04027 [BAG45886.1]
CE9
  Bmul_0479 [ABX14174.1]
CE11
  Bmul_2829 [ABX16513.1]
CBM32
  Bmul_3544 [ABX17228.1]
CBM48+GH13
  Bmul_5487 [ABX19157.1]
  Bmul_5488 [ABX19158.1]
  Bmul_5489 [ABX19159.1]
CBM50
  Bmul_1393 [ABX15081.1]
  Bmul_1452 [ABX15140.1]
  Bmul_1990 [ABX15675.1]
  Bmul_4673 [ABX18350.1]
  Bmul_4047 [ABX17728.1]

Name of this entry: Burkholderia multivorans ATCC 17616.